S-adenosylmethioninamine biosynthesis in Lasallia pustulata

Class: Amine and polyamine biosynthesis. Proteins placed by automatic annotation (unreviewed entries).

Other members. Genes: A0A1W5D406
